L-threonine biosynthesis in Acinetobacter gyllenbergii CIP 110306 = MTCC 11365

Class: Amino-acid biosynthesis. Proteins placed by automatic annotation (unreviewed entries).

Sub-pathway: L-threonine from L-aspartate
Step 1 of 5: aspartate kinase (EC 2.7.2.4). Genes: F957_01651 (A0A829HH47)
  L-aspartate + ATP = 4-phospho-L-aspartate + ADP [RHEA:23776]
Step 2 of 5: aspartate-semialdehyde dehydrogenase (EC 1.2.1.11). Genes: asd (F957_02960, A0A829HEF4)
  L-aspartate 4-semialdehyde + phosphate + NADP(+) = 4-phospho-L-aspartate + NADPH + H(+) [RHEA:24284]
Step 3 of 5: homoserine dehydrogenase (EC 1.1.1.3). Genes: F957_03160 (A0A829HCX6)
  L-homoserine + NAD(+) = L-aspartate 4-semialdehyde + NADH + H(+) [RHEA:15757]
Step 4 of 5: homoserine kinase (EC 2.7.1.39). Genes: thrB (F957_00323, A0A829HMN7)
  L-homoserine + ATP = O-phospho-L-homoserine + ADP + H(+) [RHEA:13985]
Step 5 of 5: threonine synthase (EC 4.2.3.1). Genes: F957_03161 (A0A829HDX4)
  O-phospho-L-homoserine + H2O = L-threonine + phosphate [RHEA:10840]
